MAG: predicted functional interactions
Reactome functional interaction network. Organism: Homo sapiens.

- MAG has a predicted functional interaction (classifier score) with MAP1B (0.91).